Organism: Dokdonia sp. MED134
Source: GCF_000152925Cyc (gene list; steps from MetaCyc) (computationally predicted pathway/genome database)

Steps:
1. L-asparagine + H2O => L-aspartate + ammonium (EC 3.5.1.38, 3.5.1.1; location: periplasm (sensu Gram-negative Bacteria), cytosol)

Genes (2): MED134_RS06775, MED134_RS05960

The pathway described above is: L-asparagine degradation I

Identifier: ASPARAGINE-DEG1-PWY
Pathway class: L-asparagine Degradation
Part of: L-asparagine degradation III (mammalian)
Expected taxonomic range: Viridiplantae; Fungi; Metazoa; Archaea; Bacteria
References: PMID 7772845, 15951039, 2080924, 8026756, 8012291, 15735339, 8590375

Summary (from the reference record of this pathway):
General Background

L-Asparagine is hydrolyzed to L-aspartate and ammonia by the enzyme asparaginase [Voet04]. The enzyme has been characterized from diverse sources, including bacteria, archaea [PMID 15735339], fungi [PMID 8026756, 7772845, 2080924], ciliates [PMID 8012291] and plants [Sodek80]. It has also been characterized from the liver and serum of guinea pigs [PMID 8590375].

The enzyme has anti-tumor activity and purified L-asparaginase from Escherichia coli K-12 and Dickeya chrysanthemi have been used clinically to treat lymphoblastic leukemia and lymphosarcoma (in [PMID 15951039]). The enzyme from some species contains glutaminase activity, believed to cause clinical side-effects. Enzyme preparations from species with decreased glutaminase activity, such as Pectobacterium carotovorum (previously known as Erwinia carotovora) have been characterized as potential therapeutics [PMID 15951039].

Asparagine Degradation in Plants

Asparagine is the first amino acid discovered in plants, where it is the major nitrogen transport and storage compound. Asparagine is metabolized in plants in two routes, either via asparaginase (this pathway|) or via asparagine aminotransferase (see L-asparagine degradation II). Studies in pea suggested that the predominant route differs in different tissues. The asparaginase pathway predominates in seeds, whereas the aminotransferase pathway predominates in leaves [Ireland81].

In the asparaginase pathway, as depicted here, asparagine is deaminated to release aspartate and ammonia. The liberated ammonia is reassimilated and utilized for synthesis of all nitrogen containing compounds of the cell and in particular the amino acids. There is no evidence that aspartate is metabolized further in plants.
